Organism: Lactuca sativa
Source: MapMan bin assignment (PLAZA 5.0)

Genes assigned to this bin (1):
- Lsat_1_v5_gn_4_179580

MapMan bin: Solute transport > primary active transport > P-type ATPase superfamily > P5 family > P5-type cation-transporting ATPase (MIA)
Identifier: 24.1.2.5.1
Parent bin: Solute transport > primary active transport > P-type ATPase superfamily > P5 family
